# Enterococcus faecalis FDAARGOS_611

Carbohydrate-active enzymes of this genome, by CAZy family (locus or protein name [GenBank protein]).
Taxonomy ID: 1351
Lineage: cellular organisms; Bacteria; Bacillati; Bacillota; Bacilli; Lactobacillales; Enterococcaceae; Enterococcus
Glycoside Hydrolases (GH) in 49 proteins; GlycosylTransferases (GT) in 25 proteins; Polysaccharide Lyases (PL) in 2 proteins; Carbohydrate Esterases (CE) in 3 proteins; Auxiliary Activitys (AA) in 1 proteins; Carbohydrate-Binding Modules (CBM) in 8 proteins

GH1
  FIU23_04945 [QDD47252.1]
  FIU23_14385 [QDD48986.1]
  FIU23_10450 [QDD48273.1]
  FIU23_00010 [QDD46391.1]
  FIU23_00015 (AscB) [QDD46392.1]
  FIU23_08510 [QDD47907.1]
  FIU23_11655 [QDD48480.1]
GH2
  FIU23_04405 (EbgA) [QDD47147.1]
GH3
  FIU23_10475 [QDD48277.1]
GH4
  FIU23_09520 [QDD48099.1]
GH13
  FIU23_08530 [QDD47910.1]
  FIU23_09840 [QDD48159.1]
  FIU23_09845 [QDD48160.1]
GH18
  FIU23_14300 [QDD48970.1]
  FIU23_03920 [QDD47060.1]
GH18+GH20
  FIU23_03185 [QDD46931.1]
GH23
  FIU23_08930 [QDD47985.1]
  FIU23_05835 [QDD47420.1]
GH25
  FIU23_06435 [QDD47532.1]
GH25+CBM50+CBM50
  FIU23_07035 [QDD47642.1]
GH32
  FIU23_08525 [QDD49100.1]
GH35
  FIU23_07565 [QDD47733.1]
  FIU23_12800 [QDD49133.1]
GH38
  FIU23_08035 [QDD47819.1]
GH63
  FIU23_02970 [QDD46892.1]
GH65
  FIU23_01785 [QDD46680.1]
  FIU23_12090 [QDD48563.1]
GH73
  FIU23_06010 [QDD47452.1]
  FIU23_03675 [QDD47020.1]
GH73+CBM50
  FIU23_08615 [QDD47925.1]
GH73+CBM50+CBM50
  FIU23_04790 [QDD47221.1]
GH73+CBM50+CBM50+CBM50+CBM50+CBM50
  FIU23_12865 [QDD48706.1]
GH88
  FIU23_12805 [QDD48696.1]
  FIU23_06140 [QDD47476.1]
GH92
  FIU23_06235 [QDD47493.1]
GH94
  FIU23_10470 [QDD48276.1]
GH101
  FIU23_07590 [QDD49085.1]
GH105
  FIU23_13975 [QDD48911.1]
GH125
  FIU23_08030 [QDD49092.1]
GH126
  FIU23_12455 [QDD49129.1]
GH136
  FIU23_06170 [QDD47482.1]
GH154
  FIU23_12815 [QDD48698.1]
  FIU23_06135 [QDD47475.1]
GH170
  FIU23_05510 [QDD47358.1]
  FIU23_08855 [QDD47971.1]
  FIU23_12685 [QDD48674.1]
GHnc
  FIU23_09195 [QDD48035.1]
GT2
  FIU23_06485 [QDD47541.1]
  FIU23_06445 [QDD47533.1]
  FIU23_06400 [QDD47525.1]
  FIU23_06450 [QDD47534.1]
  FIU23_06425 [QDD47530.1]
  FIU23_06375 [QDD47520.1]
  FIU23_00260 [QDD46409.1]
  FIU23_06350 [QDD47515.1]
  FIU23_06340 [QDD47513.1]
  FIU23_12440 [QDD48628.1]
  FIU23_05365 [QDD47330.1]
GT2+GT2
  FIU23_06405 [QDD47526.1]
GT4
  FIU23_03790 [QDD47035.1]
  FIU23_03795 [QDD47036.1]
GT8
  FIU23_07535 [QDD47727.1]
  FIU23_07540 [QDD47728.1]
GT28
  FIU23_11780 (MurG) [QDD48505.1]
GT51
  FIU23_13455 [QDD48816.1]
  FIU23_10905 [QDD48360.1]
  FIU23_07870 [QDD47788.1]
GT119
  FIU23_05400 [QDD47337.1]
  FIU23_10155 [QDD48215.1]
  FIU23_05225 [QDD47305.1]
  FIU23_10150 [QDD48214.1]
GTnc
  FIU23_06345 [QDD47514.1]
PL8
  FIU23_12775 [QDD48692.1]
CE7
  FIU23_10485 [QDD48279.1]
CE9
  FIU23_10060 (NagA) [QDD48198.1]
  FIU23_01205 (NagA) [QDD46575.1]
AA10
  FIU23_14295 [QDD48969.1]
CBM32+PL8
  FIU23_01110 [QDD46557.1]
CBM34+GH13
  FIU23_09850 [QDD48161.1]
CBM50
  FIU23_09190 [QDD48034.1]
  FIU23_13900 [QDD48899.1]